DTMP biosynthesis via salvage pathway in Dongia mobilis

Class: Pyrimidine metabolism. Proteins placed by automatic annotation (unreviewed entries).

Sub-pathway: dTMP from thymine
Step 1 of 2: thymidine phosphorylase (EC 2.4.2.4); pyrimidine-nucleoside phosphorylase (EC 2.4.2.2). Genes: deoA (A8950_0853, A0A4R6WXY7)
  thymidine + phosphate = 2-deoxy-alpha-D-ribose 1-phosphate + thymine [RHEA:16037]
